One subsystem of EMBL GEMs Wenyingzhuangia fucanilytica CZ1127, a genome-scale metabolic model of Wenyingzhuangia fucanilytica CZ1127: 4 reactions and 3 genes.
The model file names no subsystems; reactions are grouped by the subsystem or pathway that their identifiers have in BiGG, VMH, KEGG or MetaCyc, so a group may be only a fragment of its pathway.

1. Dihydrodipicolinate reductase (NADH) reversible, EC 1.3.1.26
   2,3-Dihydrodipicolinate + H+ + Nicotinamide adenine dinucleotide - reduced ⇌ Nicotinamide adenine dinucleotide + 2,3,4,5-Tetrahydrodipicolinate  (cytosol)
   Genes: WP_068824254.1

2. L-2,3,4,5-tetrahydrodipicolinate N2-acetyltransferase, EC 2.3.1.89
   Acetyl-CoA + H2O + 2,3,4,5-Tetrahydrodipicolinate → Coenzyme A + N-Acetyl-L-2-amino-6-oxopimelate  (cytosol)
   Genes: WP_068827049.1

3. E N-acetyl-L,L-diaminopimelate aminotransferase, EC 2.6.1.-
   L-Glutamate + N-Acetyl-L-2-amino-6-oxopimelate ⇌ 2-Oxoglutarate + N6-Acetyl-LL-2,6-diaminoheptanedioate  (cytosol)
   Genes: WP_068824328.1

4. N-acetyl-L,L-diaminopimelate deacetylase, EC 3.5.1.47
   H2O + N6-Acetyl-LL-2,6-diaminoheptanedioate ⇌ LL-2,6-Diaminoheptanedioate + Acetate  (cytosol)

Subsystem: Lysine biosynthesis